Butanoate metabolism in Cytobacillus solani

Class: Lipid metabolism. Proteins placed by automatic annotation (unreviewed entries).

Other members. Genes: AN957_25250 (A0A0Q3QUT1)
